One subsystem of EMBL GEMs Bariatricus massiliensis AT12, a genome-scale metabolic model of Bariatricus massiliensis AT12: 4 reactions and 2 genes.
The model file names no subsystems; reactions are grouped by the subsystem or pathway that their identifiers have in BiGG, VMH, KEGG or MetaCyc, so a group may be only a fragment of its pathway.

1. 2 Methylprop 2 enoyl CoA  2 Methylbut 2 enoyl CoA, EC 4.2.1.17
   H2O + Trans-2-Methylbut-2-enoyl-CoA ⇌ (S)-3-Hydroxy-2-methylbutyryl-CoA  (cytosol)
   Genes: WP_066736313.1

2. 3 hydroxyacyl CoA dehydrogenase  2 Methylacetoacetyl CoA, EC 1.1.1.35
   NAD+ + (S)-3-Hydroxy-2-methylbutyryl-CoA ⇌ H+ + NADH + 2-Methyl-3-acetoacetyl-CoA  (cytosol)

3. 2-Methylacetyl-CoA thiolase, EC 2.3.1.9
   CoA + 2-Methyl-3-acetoacetyl-CoA → Acetyl-CoA + Propanoyl-CoA  (cytosol)
   Genes: WP_066736314.1

4. 2-oxoisovalerate dehydrogenase (acylating; 3-methyl-2-oxopentanoate), EC 1.2.1.25
   (S)-3-Methyl-2-oxopentanoate + CoA + NAD+ → CO2 + NADH + 2-Methylbutanoyl-CoA  (cytosol)

Genes: WP_066736313.1, WP_066736314.1

Subsystem: Valine, leucine and isoleucine degradation